# Histidine metabolism - Octadecabacter antarcticus
KEGG pathway oat00340
Organism: Octadecabacter antarcticus (Prokaryotes > Bacteria > Alphaproteobacteria > Octadecabacter)
Derived from the reference map by orthology, which does not show that the pathway is active here.
Class: Metabolism > Amino acid metabolism

## Histidine degradation, histidine => N-formiminoglutamate => glutamate (module M00045, complete in this genome)
(1) L-Histidine => Urocanate. L-Histidine <=> Urocanate + Ammonia (R01168, EC 4.3.1.3). Catalysed by histidine ammonia-lyase: hutH (OAN307_c42060).
(2) Urocanate => 4-Imidazolone-5-propanoate. 4-Imidazolone-5-propanoate <=> Urocanate + H2O (R02914, EC 4.2.1.49). Catalysed by urocanate hydratase: hutU (OAN307_c42080).
(3) 4-Imidazolone-5-propanoate => N-Formimino-L-glutamate. 4-Imidazolone-5-propanoate + H2O <=> N-Formimino-L-glutamate (R02288, EC 3.5.2.7). Catalysed by imidazolonepropionase: hutI (OAN307_c42050).
(4) N-Formimino-L-glutamate => N-Formyl-L-glutamate. N-Formimino-L-glutamate + H2O <=> N-Formyl-L-glutamate + Ammonia (R02286, EC 3.5.3.13). Catalysed by formimidoylglutamate deiminase: hutF (OAN307_c42040).
(5) N-Formyl-L-glutamate => L-Glutamate. N-Formyl-L-glutamate + H2O <=> Formate + L-Glutamate (R00525, EC 3.5.1.68). Catalysed by N-formylglutamate deformylase: hutG (OAN307_c42070).

## Histidine biosynthesis, PRPP => histidine (module M00026, partly present)
(1) 5-Phospho-alpha-D-ribose 1-diphosphate <=> 1-(5-Phospho-D-ribosyl)-ATP. 1-(5-Phospho-D-ribosyl)-ATP + Diphosphate <=> ATP + 5-Phospho-alpha-D-ribose 1-diphosphate (R01071, EC 2.4.2.17). Catalysed by ATP phosphoribosyltransferase: hisG (OAN307_c37790); ATP phosphoribosyltransferase regulatory subunit: hisZ (OAN307_c37800).
(2) 1-(5-Phospho-D-ribosyl)-ATP => Phosphoribosyl-AMP. 1-(5-Phospho-D-ribosyl)-ATP + H2O <=> Phosphoribosyl-AMP + Diphosphate (R04035, EC 3.6.1.31). Catalysed by phosphoribosyl-ATP pyrophosphohydrolase: hisE (OAN307_c14110).
(3) Phosphoribosyl-AMP => 5-(5-Phospho-D-ribosylaminoformimino)-1-(5-phosphoribosyl)-imidazole-4-carboxamide. Phosphoribosyl-AMP + H2O <=> 5-(5-Phospho-D-ribosylaminoformimino)-1-(5-phosphoribosyl)-imidazole-4-carboxamide (R04037, EC 3.5.4.19). Catalysed by phosphoribosyl-AMP cyclohydrolase: hisL (OAN307_c23920).
(4) 5-(5-Phospho-D-ribosylaminoformimino)-1-(5-phosphoribosyl)-imidazole-4-carboxamide <=> N-(5'-Phospho-D-1'-ribulosylformimino)-5-amino-1-(5''-phospho-D-ribosyl)-4-imidazolecarboxamide (R04640, EC 5.3.1.16). Catalysed by phosphoribosylformimino-5-aminoimidazole carboxamide ribotide isomerase: hisA1 (OAN307_c14130), hisA2 (OAN307_c17520).
(5) N-(5'-Phospho-D-1'-ribulosylformimino)-5-amino-1-(5''-phospho-D-ribosyl)-4-imidazolecarboxamide => D-erythro-1-(Imidazol-4-yl)glycerol 3-phosphate. N-(5'-Phospho-D-1'-ribulosylformimino)-5-amino-1-(5''-phospho-D-ribosyl)-4-imidazolecarboxamide + L-Glutamine <=> D-erythro-1-(Imidazol-4-yl)glycerol 3-phosphate + 1-(5'-Phosphoribosyl)-5-amino-4-imidazolecarboxamide + L-Glutamate (R04558, EC 4.3.2.10). Catalysed by imidazole glycerol-phosphate synthase subunit HisF: hisF (OAN307_c14120); imidazole glycerol-phosphate synthase subunit HisH: hisH (OAN307_c14150).
(6) D-erythro-1-(Imidazol-4-yl)glycerol 3-phosphate => 3-(Imidazol-4-yl)-2-oxopropyl phosphate. D-erythro-1-(Imidazol-4-yl)glycerol 3-phosphate <=> 3-(Imidazol-4-yl)-2-oxopropyl phosphate + H2O (R03457, EC 4.2.1.19). Catalysed by imidazoleglycerol-phosphate dehydratase: hisB (OAN307_c14160).
(7) 3-(Imidazol-4-yl)-2-oxopropyl phosphate <=> L-Histidinol phosphate. L-Histidinol phosphate + 2-Oxoglutarate <=> 3-(Imidazol-4-yl)-2-oxopropyl phosphate + L-Glutamate (R03243, EC 2.6.1.9). Catalysed by histidinol-phosphate aminotransferase: hisC (OAN307_c40610), OAN307_c34540.
(8) L-Histidinol phosphate => L-Histidinol. Reaction R03013. No gene is listed for this step.
(9) L-Histidinol => L-Histidinal. L-Histidinol + NAD+ <=> L-Histidinal + NADH + H+ (R03012, EC 1.1.1.23). Catalysed by histidinol dehydrogenase: hisD1 (OAN307_c29140).
(10) L-Histidinal => L-Histidine. L-Histidinal + H2O + NAD+ <=> L-Histidine + NADH + H+ (R01163, EC 1.1.1.23). Catalysed by histidinol dehydrogenase: hisD1.

## Further reactions
* Imidazole-4-acetaldehyde => Imidazole-4-acetate. Imidazole-4-acetaldehyde + NAD+ + H2O <=> Imidazole-4-acetate + NADH + H+ (R04065, EC 1.2.1.3). Catalysed by aldehyde dehydrogenase (NAD+): OAN307_c09540, OAN307_c06940, OAN307_c20630, puuC (OAN307_c38320).

## Modules complete in this genome
* Histidine degradation, histidine => N-formiminoglutamate => glutamate (M00045)
